Peroxisome - Glossina fuscipes (tsetse fly)
KEGG pathway gfs04146
Organism: Glossina fuscipes (tsetse fly) (Eukaryotes > Animals > Insects > Diptera)
Genes are placed on KEGG's reference pathway by orthology. The organism may not use every step.
Class: Cellular Processes > Transport and catabolism

Peroxisomes are essential organelles that play a key role in redox signalling and lipid homeostasis. They contribute to many crucial metabolic processes such as fatty acid oxidation, biosynthesis of ether lipids and free radical detoxification. The biogenesis of peroxisomes starts with the early peroxins PEX3, PEX16 and PEX19 and proceeds via several steps. The import of membrane proteins into peroxisomes needs PEX19 for recognition, targeting and insertion via docking at PEX3. Matrix proteins in the cytosol are recognized by peroxisomal targeting signals (PTS) and transported to the docking complex at the peroxisomal membrane. Peroxisomes' deficiencies lead to severe and often fatal inherited peroxisomal disorders (PD). PDs are usually classified in two groups. The first group is disorders of peroxisome biogenesis which include Zellweger syndrome, and the second group is single peroxisomal enzyme deficiencies.

Interactions and regulation (reference wiring, genes placed by orthology):
  Pex1 is linked to Pex6 (relation type not given).
  Pex7 is linked to Pex5 (relation type not given).
  Pex5 is linked to Pex14 (relation type not given).
  Pex13 is linked to Pex14 (relation type not given).

Genes:
  119644036: peroxisomal membrane protein PEX16-like [K13335]
  119644070: peroxisomal membrane protein PEX16-like [K13335]
  Pex3 (119631249): peroxisomal biogenesis factor 3 [K13336]
  Pex19 (119635484): peroxisomal biogenesis factor 19 [K13337]
  Pmp70 (119635501): ATP-binding cassette sub-family [K05677; EC 7.6.2.4]
  member: isoform X1 [K05676, K05677; EC 7.6.2.4, 7.6.2.4]
  (ALD),: member 2 [EC:7.6.2.4]
  Pex1 (119631532): LOW QUALITY PROTEIN: peroxisome biogenesis factor 1 [K13338; EC 3.6.4.-]
  Pex6 (119636166): peroxisome assembly factor 2 isoform X1 [K13339; EC 3.6.4.-]
  Pex7 (119637937): peroxisomal targeting signal 2 receptor [K13341]
  Pex5 (119644311): peroxisomal targeting signal 1 receptor [K13342]
  Pex14 (119631582): peroxisomal membrane protein PEX14 [K13343]
  Pex13 (119635755): probable peroxisomal membrane protein PEX13 [K13344]
  Pex12 (119642334): peroxisome assembly protein 12 [K13345]
  Pex10 (119632668): peroxisome biogenesis factor 10 [K13346; EC 2.3.2.27]
  Pex2 (119631353): peroxisome biogenesis factor 2 [K06664; EC 2.3.2.27, 2.3.2.36]
  119637939: PXMP2/4 family protein 3 [K13347]
  119635674: PXMP2/4 family protein 4-like [K13348]
  119636691: mpv17-like protein 2 [K13348]
  Mpv17 (119637505): mpv17-like protein [K13348]
  119637908: mpv17-like protein 2 [K13348]
  119644610: protein Mpv17 [K13348]
  119644611: mpv17-like protein [K13348]
  119632066: mpv17-like protein [K13349]
  119639932: PXMP2/4 family protein 2 isoform X1 [K13349]
  Pex11ab (119641148): peroxisomal membrane protein 11B [K13352]
  Pex11c (119640117): peroxisomal membrane protein 11C isoform X1 [K13353]
  PMP34 (119631467): peroxisomal membrane protein PMP34 [K13354]
  Hacl (119641353): 2-hydroxyacyl-CoA lyase 1 [K12261; EC 4.1.2.63]
  Amacr (119633422): alpha-methylacyl-CoA racemase [K01796; EC 5.1.99.4]
  Acox3 (119633181): peroxisomal acyl-coenzyme [K00232; EC 1.3.3.6]
  119640308: probable peroxisomal acyl-coenzyme [K00232; EC 1.3.3.6]
  119640365: peroxisomal acyl-coenzyme [K00232; EC 1.3.3.6]
  Mfe2 (119645347): peroxisomal multifunctional enzyme type 2 [K12405; EC 1.1.1.-, 4.2.1.107, 4.2.1.119]
  ScpX (119634197): non-specific lipid-transfer protein [K08764; EC 2.3.1.176]
  119634747: delta(3,5)-Delta(2,4)-dienoyl-CoA isomerase, mitochondrial [K12663; EC 5.3.3.21]
  ABCD (119643787): ATP-binding cassette sub-family [K05676; EC 7.6.2.4]
  119637768: long-chain-fatty-acid--CoA ligase 5 isoform X1 [K01897; EC 6.2.1.3]
  Acsl (119638271): long-chain-fatty-acid--CoA ligase 4 isoform X1 [K01897; EC 6.2.1.3]
  Dci (119631498): enoyl-CoA delta isomerase 2 [K13239; EC 5.3.3.8]
  119632929: nucleoside diphosphate-linked moiety X motif 19-like [K13355; EC 3.6.1.77]
  119642419: nucleoside diphosphate-linked moiety X motif 19 isoform X1 [K13355; EC 3.6.1.77]
  119633228: carnitine O-acetyltransferase-like isoform X1 [K00624; EC 2.3.1.7]
  119638773: peroxisomal carnitine O-octanoyltransferase isoform X1 [K05940; EC 2.3.1.137]
  Dhap-at (119639533): dihydroxyacetone phosphate acyltransferase [K00649; EC 2.3.1.42]
  Agps (119636633): alkyldihydroxyacetonephosphate synthase [K00803; EC 2.5.1.26]
  119632135: fatty acyl-CoA reductase wat [K13356; EC 1.2.1.84]
  119634130: fatty acyl-CoA reductase wat-like [K13356; EC 1.2.1.84]
  119634688: fatty acyl-CoA reductase wat-like isoform X1 [K13356; EC 1.2.1.84]
  119636126: putative fatty acyl-CoA reductase CG8306 [K13356; EC 1.2.1.84]
  119636183: putative fatty acyl-CoA reductase CG5065 [K13356; EC 1.2.1.84]
  119637079: putative fatty acyl-CoA reductase CG5065 isoform X1 [K13356; EC 1.2.1.84]
  119637649: putative fatty acyl-CoA reductase CG5065 [K13356; EC 1.2.1.84]
  119638131: putative fatty acyl-CoA reductase CG5065 [K13356; EC 1.2.1.84]
  119639601: fatty acyl-CoA reductase 1 [K13356; EC 1.2.1.84]
  119639926: fatty acyl-CoA reductase wat-like [K13356; EC 1.2.1.84]
  119641164: putative fatty acyl-CoA reductase CG5065 [K13356; EC 1.2.1.84]
  119642659: fatty acyl-CoA reductase wat isoform X1 [K13356; EC 1.2.1.84]
  119643830: fatty acyl-CoA reductase wat-like [K13356; EC 1.2.1.84]
  119635990: mevalonate kinase [K00869; EC 2.7.1.36]
  119641797: probable phosphomevalonate kinase isoform X1 [K13273; EC 2.7.4.2]
  Agxt (119645224): serine--pyruvate aminotransferase, mitochondrial [K00830; EC 2.6.1.44, 2.6.1.45, 2.6.1.51]
  Daao2 (119638517): D-aspartate oxidase [K00273; EC 1.4.3.3]
  Daao1 (119636603): D-aspartate oxidase [K00272; EC 1.4.3.1]
  Idh (119632486): isocitrate dehydrogenase [NADP] cytoplasmic [K00031; EC 1.1.1.42]
  119633076: isocitrate dehydrogenase [NADP] cytoplasmic-like [K00031; EC 1.1.1.42]
  119633536: hydroxymethylglutaryl-CoA lyase, mitochondrial [K01640; EC 4.1.3.4]
  Hao (119636552): (S)-2-hydroxy-acid oxidase GLO1 [K11517; EC 1.1.3.15]
  119637887: LOW QUALITY PROTEIN: catalase [K03781; EC 1.11.1.6]
  119644649: catalase-like [K03781; EC 1.11.1.6]
  119634596: peroxiredoxin-5, mitochondrial-like [K11187; EC 1.11.1.24]
  119641496: peroxiredoxin-5, mitochondrial-like [K11187; EC 1.11.1.24]
  Sod3 (119636810): extracellular superoxide dismutase [Cu-Zn] isoform X1 [K04565; EC 1.15.1.1]
  119639209: superoxide dismutase [Cu-Zn] [K04565; EC 1.15.1.1]
  Sod1 (119645358): superoxide dismutase [Cu-Zn] [K04565; EC 1.15.1.1]
  Sod2 (119636829): superoxide dismutase [Mn], mitochondrial [K04564; EC 1.15.1.1]
  119637520: peroxiredoxin 1-like [K13279; EC 1.11.1.24]
  119640576: peroxiredoxin 1-like [K13279; EC 1.11.1.24]
  AOX3 (119638948): indole-3-acetaldehyde oxidase isoform X1 [K00106; EC 1.17.1.4, 1.17.3.2]
  ry (119641974): xanthine dehydrogenase [K00106; EC 1.17.1.4, 1.17.3.2]
  Dhrs4 (119645262): dehydrogenase/reductase SDR family member 4 [K11147; EC 1.1.-.-]
